Malonyl-CoA biosynthesis in Aerococcus agrisoli

Class: Lipid metabolism. Proteins placed by automatic annotation (unreviewed entries).

Sub-pathway: malonyl-CoA from acetyl-CoA
Step 1 of 1: biotin carboxylase (EC 6.3.4.14). Genes: accC (EF384_00695, A0A3N4HEV8)
  N(6)-biotinyl-L-lysyl-[protein] + hydrogencarbonate + ATP = N(6)-carboxybiotinyl-L-lysyl-[protein] + ADP + phosphate + H(+) [RHEA:13501]
Step 1 of 1: acetyl-CoA carboxytransferase (EC 2.1.3.15). Genes: accD (EF384_00690, A0A3N4GPY4), EF384_00685 (A0A3N4GQ47)
  N(6)-carboxybiotinyl-L-lysyl-[protein] + acetyl-CoA = N(6)-biotinyl-L-lysyl-[protein] + malonyl-CoA [RHEA:54728]
